Tricarboxylic acid cycle in Desulfobulbus oralis

Class: Carbohydrate metabolism. Proteins placed by automatic annotation (unreviewed entries).

Sub-pathway: isocitrate from oxaloacetate
Step 1 of 2: citrate synthase (unknown stereospecificity) (EC 2.3.3.16); citrate (Si)-synthase (EC 2.3.3.1). Genes: CAY53_11835 (A0A2L1GQX5)
  oxaloacetate + acetyl-CoA + H2O = citrate + CoA + H(+) [RHEA:16845]

Sub-pathway: succinate from succinyl-CoA (ligase route)
Step 1 of 1: succinate--CoA ligase (ADP-forming) (EC 6.2.1.5); succinate--CoA ligase (GDP-forming) (EC 6.2.1.4). Genes: sucC (CAY53_02910, A0A2L1GLN0), sucD (CAY53_02905, A0A2L1GLR7)
  succinate + ATP + CoA = succinyl-CoA + ADP + phosphate [RHEA:17661]
  GTP + succinate + CoA = succinyl-CoA + GDP + phosphate [RHEA:22120]
